Metabolic network bigg_iCHOv1 of Cricetulus griseus (Chinese hamster) (Cricetulus barabensis griseus): one group of reactions.

- Glycine cleavage complex lipoamide mitochondrial (GCC2am): (R)-lipoamide + glycine <=> CO2 + S(8)-aminomethyldihydrolipoamide [mitochondrion]. Genes: (LOC100756550 and Gldc) or (Gldc and Gcsh)
- Glutamate dehydrogenase (NADP), mitochondrial (GLUDym): NADP(+) + L-glutamate + H2O <=> 2-oxoglutarate + NADPH + H(+) + NH4(+) [mitochondrion]. Genes: Glud1
- Glycine oxidase, perixosomal (GLYOp): glycine + O2 + H2O => glyoxylate + NH4(+) + H2O2 [peroxisome]
- Monoamine oxidase (L-Normetanephrine) (MAOLNOR): (R)-normetanephrine + O2 + H2O => NH4(+) + 3-methoxy-4-hydroxyphenylglycolaldehyde + H2O2 [cytoplasm]. Genes: Maob or LOC100760815
- L-Methionine oxidase (METOX): O2 + L-methionine + H2O => 4-methylsulfanyl-2-oxobutanoate + NH4(+) + H2O2 [cytoplasm]. Genes: LOC100753207 or Il4i1
- N-Methylhistamine:oxygen oxidoreductase (deaminating) (MHISOR): N(tau)-methylhistamine + O2 + H2O => 1-methylimidazole-4-acetaldehyde + NH4(+) + H2O2 [cytoplasm]. Genes: Aoc2 or LOC100771382 or Aoc3 or LOC100763954
- N-Methylputrescine:oxygen oxidoreductase (deaminating) (NMPTRCOX): N-methylputrescine + O2 => 1-methylpyrrolinium + NH4(+) + H2O2 [cytoplasm]. Genes: Aoc2 or LOC100771382 or Aoc3 or LOC100763954
- Pyridoxine 5'-phosphate oxidase (PDX5POi): pyridoxal 5'-phosphate + H2O2 <=> pyridoxine 5'-phosphate + O2 [cytoplasm]. Genes: Pnpo
- Phenethylamine oxidase (PEAMNO): 2-phenylethylamine + O2 + H2O => 2-phenylacetaldehyde + NH4(+) + H2O2 [cytoplasm]. Genes: Aoc2 or LOC100771382 or Aoc3 or LOC100763954
- Putrescine:oxygen oxidoreductase (deaminating) Urea cycle and metabolism of amino groups (r0281): putrescine + O2 + H2O => 4-aminobutanal + NH4(+) + H2O2 [extracellular region]
- Putrescine:oxygen oxidoreductase (deaminating) (PTRCOX1): putrescine + O2 + H2O => 4-aminobutanal + NH4(+) + H2O2 [cytoplasm]. Genes: Aoc2 or LOC100771382 or Aoc3
- Pyridoxamine 5'-phosphate oxidase (PYAM5PO): pyridoxal 5'-phosphate + NH4(+) + H2O2 <=> pyridoxamine 5'-phosphate + O2 + H2O [cytoplasm]. Genes: Pnpo
- Pyridoxine oxidase (PYDXNO): pyridoxal + H2O2 <=> pyridoxine + O2 [cytoplasm]
- Pyridoxamine:oxygen oxidoreductase (deaminating) (PYDXO_1): pyridoxal + NH4(+) + H2O2 <=> pyridoxamine + O2 + H2O [cytoplasm]
- Tryptamine:oxygen oxidoreductase(deaminating)(flavin-containing) (TRYPTAOX): O2 + tryptamine + H2O => indole-3-acetaldehyde + NH4(+) + H2O2 [cytoplasm]. Genes: Maob or LOC100760815 or Aoc2 or LOC100771382
- Tyramine:oxygen oxidoreductase(deaminating)(flavin-containing) (cytosol) (TYROXDAc): tyramine + O2 + H2O => (4-hydroxyphenyl)acetaldehyde + NH4(+) + H2O2 [cytoplasm]. Genes: Maob or LOC100760815
- D-proline oxidase, perixosomal (DPROOp): D-proline + O2 => H2O2 + 1-pyrroline-2-carboxylate [peroxisome]. Genes: Dao
- 4-[(1R)-1-Hydroxy-2-(methylamino)ethyl]-1,2-benzenediol:oxygen oxidoreductase(deaminating)(flavin-containing) (41R1H2MAE12BOOX): (R)-adrenaline + O2 + H2O => (R)-3,4-dihydroxymandelaldehyde + methylamine + H2O2 [cytoplasm]. Genes: Maob or LOC100760815
- Methylamine:oxygen oxidoreductase (deaminating) (copper-containing) (MAOX): methylamine + O2 + H2O => formaldehyde + NH4(+) + H2O2 [cytoplasm]. Genes: Aoc2 or LOC100771382 or Aoc3 or LOC100763954
- L-Phenylalanine oxidase (PHEOX): O2 + L-phenylalanine + H2O => NH4(+) + 3-phenylpyruvate + H2O2 [cytoplasm]. Genes: LOC100753207 or Il4i1
- Glycine cleavage complex lipoylprotein mitochondrial (GCCam): CO2 + S Aminomethyldihydrolipoylprotein <=> glycine + Enzyme N6-(lipoyl)lysine [mitochondrion]. Genes: (LOC100756550 and Gldc) or (Gldc and Gcsh)
- Glutamate dehydrogenase, mitochondria (GDHm): NADH + 2-oxoglutarate + H(+) + NH4(+) <=> NAD(+) + L-glutamate + H2O [mitochondrion]. Genes: Glud1
- L-Tryptophan oxidase (TRPOX): L-tryptophan + O2 + H2O => indole-3-pyruvate + NH4(+) + H2O2 [cytoplasm]. Genes: LOC100753207 or Il4i1
- L-aspartate oxidase (ASPO1): L-aspartate + O2 + H2O => oxaloacetate + NH4(+) + H2O2 [cytoplasm]. Genes: LOC100753207 or Il4i1
- L-Tyrosine oxidase (TYROX): L-tyrosine + O2 + H2O => 3-(4-hydroxyphenyl)pyruvate + NH4(+) + H2O2 [cytoplasm]
- L-Isoleucine oxidase (ILEOX): L-isoleucine + O2 + H2O => 3-methyl-2-oxopentanoate + NH4(+) + H2O2 [cytoplasm]
- L-lysine oxidase, peroxisomal (LYSOXp): L-lysine + O2 + H2O => NH4(+) + H2O2 + 6-amino-2-oxohexanoate [peroxisome]
- 1,3-Diaminopropane:oxygen oxidoreductase (deaminating) (13DAMPPOX): propane-1,3-diamine + O2 + H2O => NH4(+) + H2O2 + 3-aminopropanal [cytoplasm]. Genes: Aoc2 or LOC100771382 or Aoc3 or LOC100763954
- 3-Hydroxykynurenamine:oxygen oxidoreductase(deaminating)(flavin-containing) (3HXKYNOXDA): H(+) + 3-hydroxykynurenamine + O2 => NH4(+) + H2O2 + quinoline-4,8-diol [cytoplasm]. Genes: Maob or LOC100760815
- 3-Methoxytyramine:oxygen oxidoreductase (deaminating) (3MOXTYROX): 3-methoxytyramine + O2 + H2O => (4-hydroxy-3-methoxyphenyl)acetaldehyde + NH4(+) + H2O2 [cytoplasm]. Genes: Maob or LOC100760815
- 4-[(1R)-2-Amino-1-hydroxyethyl]-1,2-benzenediol:oxygen oxidoreductase(deaminating)(flavin-containing) (41R2A1H12BOOX): (R)-noradrenaline + O2 + H2O => (R)-3,4-dihydroxymandelaldehyde + NH4(+) + H2O2 [cytoplasm]. Genes: Maob or LOC100760815
- 4-(2-Aminoethyl)-1,2-benzenediol:oxygen oxidoreductase(deaminating)(flavin-containing) (42A12BOOX): dopamine + O2 + H2O => 3,4-dihydroxyphenylacetaldehyde + NH4(+) + H2O2 [cytoplasm]. Genes: Maob or LOC100760815 or Aoc2 or LOC100771382 or Aoc3
- 5-Hydroxytryptamine:oxygen oxidoreductase(deaminating)(flavin-containing) (5HOXINOXDA): serotonin + O2 + H2O => (5-hydroxyindol-3-yl)acetaldehyde + NH4(+) + H2O2 [cytoplasm]. Genes: Maob or LOC100760815
- 5-Hydroxykynurenamine:oxygen oxidoreductase(deaminating)(flavin-containing) (5HXKYNOXDA): 5-hydroxykynurenamine + O2 => NH4(+) + H2O2 + quinoline-4,6-diol [cytoplasm]. Genes: Maob or LOC100760815
- Aminoacetone:oxygen oxidoreductase(deaminating)(flavin-containing) (AACTOOR): aminoacetone + O2 + H2O => methylglyoxal + NH4(+) + H2O2 [cytoplasm]. Genes: Maob or LOC100760815 or Aoc2 or Aoc3
- HISTASE (HISTASE): histamine + O2 + H2O => imidazole-4-acetaldehyde + NH4(+) + H2O2 [cytoplasm]. Genes: Aoc2 or LOC100771382
- N acetylputrescine oxygen oxireductase deaminating (APRTO2): N-acetylputrescine + O2 + H2O => 4-acetamidobutanal + NH4(+) + H2O2 [cytoplasm]. Genes: Maob or LOC100760815
- D-Alanine Oxidase (x) (DALAOXx): D-alanine + O2 + H2O => pyruvate + NH4(+) + H2O2 [peroxisome]. Genes: Dao
- D-arginine oxidase, perixosomal (DARGOp): D-arginine + O2 + H2O => 5-guanidino-2-oxopentanoate + NH4(+) + H2O2 [peroxisome]. Genes: Dao
- D-aspartate oxidase, peroxisomal (DASPO1p): O2 + D-aspartate + H2O => oxaloacetate + NH4(+) + H2O2 [peroxisome]. Genes: Ddo
- D-ornithine oxidase, perixosomal (DORNOp): D-ornithine + O2 + H2O => 5-amino-2-oxopentanoate + NH4(+) + H2O2 [peroxisome]. Genes: Dao

Group: Oxidoreductases: acting on the CH-NH2 group of donors (EC 1.4)
